EMBL GEMs Blochmannia endosymbiont of Camponotus Colobopsis obliquus 757: Pentose phosphate pathway
Organism: Blochmannia endosymbiont of Camponotus Colobopsis obliquus 757
10 reactions and 9 genes.
The model file names no subsystems; reactions are grouped by the subsystem or pathway that their identifiers have in BiGG, VMH, KEGG or MetaCyc, so a group may be only a fragment of its pathway.

- D-Glucose 6-phosphate + NADP+ ⇌ 6-phospho-D-glucono-1,5-lactone + H+ + NADPH in the cytosol. Glucose 6-phosphate dehydrogenase (EC 1.1.1.49), encoded by WP_046305110.1.
- 6-phospho-D-glucono-1,5-lactone + H2O → 6-Phospho-D-gluconate + H+ in the cytosol. 6-phosphogluconolactonase (EC 3.1.1.31), encoded by WP_046304950.1.
- 6-Phospho-D-gluconate + NADP+ → CO2 + NADPH + D-Ribulose 5-phosphate in the cytosol. Phosphogluconate dehydrogenase (EC 1.1.1.44), encoded by WP_046305138.1.
- D-Ribulose 5-phosphate ⇌ D-Xylulose 5-phosphate in the cytosol. Ribulose 5-phosphate 3-epimerase (EC 5.1.3.1), encoded by WP_046305264.1.
- Alpha-D-Ribose 5-phosphate + D-Xylulose 5-phosphate ⇌ Glyceraldehyde 3-phosphate + Sedoheptulose 7-phosphate in the cytosol. Transketolase (EC 2.2.1.1), encoded by WP_046305472.1.
- Glyceraldehyde 3-phosphate + Sedoheptulose 7-phosphate ⇌ D-Erythrose 4-phosphate + D-Fructose 6-phosphate in the cytosol. Transaldolase (EC 2.2.1.2), encoded by WP_046305186.1.
- Sedoheptulose 1,7-bisphosphate ⇌ Dihydroxyacetone phosphate + D-Erythrose 4-phosphate in the cytosol. Sedoheptulose 1,7-bisphosphate D-glyceraldehyde-3-phosphate-lyase (EC 4.1.2.13), encoded by WP_046304812.1.
- D-Erythrose 4-phosphate + D-Xylulose 5-phosphate ⇌ D-Fructose 6-phosphate + Glyceraldehyde 3-phosphate in the cytosol. Transketolase (EC 2.2.1.1), encoded by WP_046305472.1.
- ATP + Sedoheptulose 7-phosphate → ADP + H+ + Sedoheptulose 1,7-bisphosphate in the cytosol. Phosphofructokinase (s7p) (EC 2.7.1.11), encoded by WP_046305298.1.
- Alpha-D-Ribose 5-phosphate ⇌ D-Ribulose 5-phosphate in the cytosol. Ribose-5-phosphate isomerase (EC 5.3.1.6), encoded by WP_046304814.1.